One subsystem of KBase model GCF_000209655.1, a genome-scale metabolic model of Pusillimonas sp. T7-7: 3 reactions and 8 genes.
The model file names no subsystems; reactions are grouped by the subsystem or pathway that their identifiers have in BiGG, VMH, KEGG or MetaCyc, so a group may be only a fragment of its pathway.

1. L-lysine carboxy-lyase (cadaverine-forming), EC 4.1.1.18
   L-Lysine + H+ => CO2 + Cadaverine  (cytosol)
   Genes: PT7_RS10535
   KEGG R00462

2. 6-Amino-2-oxohexanoate cyclation
   2-Oxo-6-aminocaproate => H2O + H+ + delta1-Piperideine-2-carboxylate  (cytosol)
   KEGG R04175

3. Butanoyl-CoA:(acceptor) 2,3-oxidoreductase, EC 1.3.1.44, 1.3.8.1
   NADH + H+ + Crotonyl-CoA => NAD + Butyryl-CoA  (cytosol)
   Genes: PT7_RS03250 and PT7_RS14775 and PT7_RS00215 and PT7_RS13215 and PT7_RS13080 and PT7_RS11130 and PT7_RS09270
   KEGG R01171

Genes: PT7_RS10535, PT7_RS03250, PT7_RS14775, PT7_RS00215, PT7_RS13215, PT7_RS13080, PT7_RS11130, PT7_RS09270

Subsystem: Lysine degradation